EMBL GEMs Geobacillus thermodenitrificans NG80 2: Alanine and Aspartate Metabolism
Organism: Geobacillus thermodenitrificans NG80 2
7 reactions and 8 genes.
The model file names no subsystems; reactions are grouped by the subsystem or pathway that their identifiers have in BiGG, VMH, KEGG or MetaCyc, so a group may be only a fragment of its pathway.

- L-Alanine <-> D-Alanine in the cytosol. Alanine racemase (EC 5.1.1.1), encoded by WP_008881475.1.
- 2-Oxoglutarate + L-Alanine <-> L-Glutamate + Pyruvate in the cytosol. L-alanine transaminase (EC 2.6.1.2), encoded by WP_008881797.1 or WP_011887462.1.
- 2-Oxoglutarate + L-Aspartate <-> L-Glutamate + Oxaloacetate in the cytosol. Aspartate transaminase (EC 2.6.1.1), encoded by GD3902_RS16190 [WP_008879581_1] or WP_011887462.1.
- L-Asparagine + H2O -> L-Aspartate + Ammonium in the cytosol. L-asparaginase (EC 3.5.1.38), encoded by WP_011887705.1.
- L-Aspartate + ATP + L-Glutamine + H2O -> AMP + L-Asparagine + L-Glutamate + H+ + Diphosphate in the cytosol. Asparagine synthase (glutamine-hydrolysing) (EC 6.3.5.4), encoded by asnB [WP_011886896_1] or asnB [WP_011886997_1].
- L-Aspartate + H2O + O2 -> Hydrogen peroxide + Ammonium + Oxaloacetate in the cytosol. L-aspartate oxidase (EC 1.4.3.2), encoded by WP_011887899.1.
- L-Aspartate -> Fumarate + Ammonium in the cytosol. L-aspartase (EC 4.3.1.1), encoded by WP_008879755.1.

Genes: WP_008881475.1, WP_008881797.1, WP_011887462.1, WP_011887705.1, asnB, WP_011887899.1, WP_008879755.1, GD3902_RS16190